MapMan bin: Cell wall organisation > cellulose > cellulose-hemicellulose network assembly
Species: Gossypium hirsutum
Database: MapMan bin assignment (PLAZA 5.0)
Identifier: 21.1.2
Parent bin: Cell wall organisation > cellulose
Child terms with annotated genes: Cell wall organisation > cellulose > cellulose-hemicellulose network assembly > regulatory protein (CTL) (6); Cell wall organisation > cellulose > cellulose-hemicellulose network assembly > regulatory protein (COB) (39); Cell wall organisation > cellulose > cellulose-hemicellulose network assembly > regulatory protein (KOBITO) (9)

Cell wall organisation > cellulose > cellulose-hemicellulose network assembly > regulatory protein (CTL) (6):
Gohir.A09G065100, Gohir.A10G004700, Gohir.A10G170600, Gohir.D09G064100, Gohir.D10G004700, Gohir.D10G177700

Cell wall organisation > cellulose > cellulose-hemicellulose network assembly > regulatory protein (COB) (39):
Gohir.A01G005300, Gohir.A01G075800, Gohir.A02G052900, Gohir.A03G071000, Gohir.A03G071100, Gohir.A06G146100, Gohir.A07G067400, Gohir.A07G180900, Gohir.A08G051900, Gohir.A10G169100, Gohir.A11G112200, Gohir.A11G159360, Gohir.A11G159400, Gohir.A12G027300, Gohir.A12G039850, Gohir.A12G183700, Gohir.A12G183800, Gohir.A13G036600, Gohir.A13G140700, Gohir.D01G005400, Gohir.D01G063100, Gohir.D02G057700, Gohir.D03G097400, Gohir.D03G097600, Gohir.D06G152300,
Gohir.D07G072000, Gohir.D07G187400, Gohir.D08G061600, Gohir.D08G061633, Gohir.D10G175400, Gohir.D11G117300, Gohir.D11G165400, Gohir.D11G165500, Gohir.D12G026766, Gohir.D12G032500, Gohir.D12G186700, Gohir.D12G186750, Gohir.D13G034900, Gohir.D13G145500

Cell wall organisation > cellulose > cellulose-hemicellulose network assembly > regulatory protein (KOBITO) (9):
- Gohir.A01G193750
- Gohir.D01G184000
- Gohir.D13G013901
- Gohir.D13G013900
- Gohir.A13G012700
- Gohir.A11G309300
- Gohir.D11G324700
- Gohir.A05G334350
- Gohir.D04G071700
